Organism: Halodesulfurarchaeum formicicum. Proteins placed by automatic annotation (unreviewed entries).

Sub-pathway: CTP from cytidine
Step 1 of 3: uridine/cytidine kinase (EC 2.7.1.48). Genes: udk (HSR6_0743, A0A1D8S3I6)
  cytidine + ATP = CMP + ADP + H(+) [RHEA:24674]
  uridine + ATP = UMP + ADP + H(+) [RHEA:16825]

Pathway: CTP biosynthesis via salvage pathway (pyrimidine metabolism) in Halodesulfurarchaeum formicicum.
